Phytohormone action > signalling peptides
Beta vulgaris, MapMan bin assignment (PLAZA 5.0)

Identifier: 11.10
Parent bin: Phytohormone action
Child terms with annotated genes: Phytohormone action > signalling peptides > NCRP (non-cysteine-rich-peptide) category (40); Phytohormone action > signalling peptides > CRP (cysteine-rich-peptide) category (53)

Phytohormone action > signalling peptides > NCRP (non-cysteine-rich-peptide) category (40):
EL10Ac1g00147 EL10Ac1g01618 EL10Ac1g02304 EL10Ac1g02307 EL10Ac1g02308 EL10Ac2g02575 EL10Ac3g05857 EL10Ac3g06036 EL10Ac3g06598 EL10Ac3g06784 EL10Ac3g06785 EL10Ac3g07259 EL10Ac3g07393 EL10Ac4g07519 EL10Ac4g07753 EL10Ac4g08213 EL10Ac4g08366 EL10Ac5g10693 EL10Ac5g10716 EL10Ac5g11357 EL10Ac6g13083 EL10Ac6g14622 EL10Ac6g14735 EL10Ac6g15153 EL10Ac6g15595
EL10Ac6g15597 EL10Ac7g16989 EL10Ac7g17780 EL10Ac8g18528 EL10Ac8g18582 EL10Ac8g18805 EL10Ac8g18864 EL10Ac8g20244 EL10Ac8g20441 EL10Ac8g20558 EL10Ac9g21084 EL10Ac9g22976 EL10As7g23798 EL10As7g23799 EL10As7g23804

Phytohormone action > signalling peptides > CRP (cysteine-rich-peptide) category (53):
EL10Ac7g16501, EL10Ac5g11449, EL10Ac2g03979, EL10Ac9g21455, EL10Ac1g01703, EL10Ac3g05430, EL10Ac4g07925, EL10Ac8g20248, EL10Ac3g07444, EL10Ac5g11013, EL10Ac4g10177, EL10Ac2g04459, EL10Ac4g07747, EL10Ac4g09919, EL10Ac5g11713, EL10Ac2g04458, EL10Ac8g20103, EL10Ac5g11066, EL10Ac3g07176, EL10Ac6g15736, EL10Ac7g16498, EL10Ac2g04461, EL10Ac5g11014, EL10Ac5g11605, EL10Ac1g02220,
EL10Ac8g20404, EL10As7g23819, EL10Ac2g03766, EL10Ac3g06595, EL10Ac2g03489, EL10Ac4g07926, EL10Ac2g03379, EL10Ac7g17125, EL10Ac9g21909, EL10Ac4g09025, EL10Ac4g08083, EL10Ac1g02332, EL10Ac7g15938, EL10Ac6g15670, EL10Ac8g20104, EL10Ac5g11015, EL10Ac7g17442, EL10Ac7g17205, EL10Ac9g21689, EL10Ac1g02219, EL10Ac9g20763, EL10Ac4g09920, EL10Ac1g02222, EL10Ac3g07010, EL10Ac2g04464,
EL10Ac3g05349, EL10Ac8g18698, EL10Ac4g07496
